A KEGG organism pathway
Organism: Treponema pallidum subsp. pallidum Nichols (Prokaryotes > Bacteria > Spirochaetota > Treponema)
Derived from the reference map by orthology, which does not show that the pathway is active here.
Only part of this genome's gene assignments is listed here.

Reactions:
- Phenylpyruvate <=> L-Phenylalanine. L-Phenylalanine + 2-Oxoglutarate <=> Phenylpyruvate + L-Glutamate (R00694, EC 2.6.1.1). Catalysed by aspartate aminotransferase: TPANIC_0223.
- 3-(4-Hydroxyphenyl)pyruvate <=> L-Tyrosine. L-Tyrosine + 2-Oxoglutarate <=> 3-(4-Hydroxyphenyl)pyruvate + L-Glutamate (R00734, EC 2.6.1.1). Catalysed by aspartate aminotransferase: TPANIC_0223.

Name of this pathway: Phenylalanine, tyrosine and tryptophan biosynthesis - Treponema pallidum subsp. pallidum Nichols
KEGG pathway tpw00400
Class: Metabolism > Amino acid metabolism
